One subsystem of EMBL GEMs Pelodictyon phaeoclathratiforme BU 1, a genome-scale metabolic model of Pelodictyon phaeoclathratiforme BU 1: 10 reactions and 8 genes.
The model file names no subsystems; reactions are grouped by the subsystem or pathway that their identifiers have in BiGG, VMH, KEGG or MetaCyc, so a group may be only a fragment of its pathway.

1. Acetate kinase, EC 2.7.2.15
   Acetate + ATP ⇌ Acetyl phosphate + ADP  (cytosol)
   Genes: WP_012508619.1

2. Phosphotransacetylase, EC 2.3.1.8
   Acetyl-CoA + Phosphate ⇌ Acetyl phosphate + CoA  (cytosol)

3. Acetyl-CoA synthetase, EC 6.2.1.1
   Acetate + ATP + CoA → Acetyl-CoA + AMP + Diphosphate  (cytosol)
   Genes: WP_012507458.1

4. Acetaldehyde dehydrogenase (acetylating), EC 1.2.1.10
   Acetaldehyde + CoA + NAD+ ⇌ Acetyl-CoA + H+ + NADH  (cytosol)
   Genes: WP_012508029.1

5. Acetaldehyde dehydrogenase
   Acetyl-CoA + 2 H+ + 2 NADH → CoA + Ethanol + 2 NAD+  (cytosol)
   Genes: WP_012508029.1

6. Alcohol dehydrogenase (ethanol), EC 1.1.1.71
   Ethanol + NAD+ ⇌ Acetaldehyde + H+ + NADH  (cytosol)
   Genes: WP_012508029.1

7. Alcohol dehydrogenase  reverse rxn  acetaldehyde   ethanol, EC 1.1.1.71
   Acetaldehyde + H+ + NADH → Ethanol + NAD+  (cytosol)
   Genes: WP_012508029.1

8. Succinyl-CoA:acetate CoA transferase, EC 2.8.3.18
   Acetate + Succinyl-CoA ⇌ Acetyl-CoA + Succinate  (cytosol)
   Genes: WP_012508974.1

9. Oxaloacetate decarboxylase, EC 4.1.1.3
   H+ + Oxaloacetate → CO2 + Pyruvate  (cytosol)
   Genes: WP_012507727.1 or (WP_012508300.1 and WP_041526430.1)

10. Pyruvate synthase
   CoA + 2 Flavodoxin semi oxidized + Pyruvate → Acetyl-CoA + CO2 + 2 Flavodoxin reduced + H+  (cytosol)
   Genes: WP_041526411.1

Genes: WP_012508029.1, WP_012508619.1, WP_012507458.1, WP_012507727.1, WP_012508300.1, WP_041526430.1, WP_041526411.1, WP_012508974.1

Subsystem: Pyruvate metabolism